Pathway: Arginine biosynthesis - Streptomyces hygroscopicus subsp. jinggangensis TL01
KEGG pathway sho00220
Organism: Streptomyces hygroscopicus subsp. jinggangensis TL01 (Prokaryotes > Bacteria > Actinomycetota > Streptomyces)
Projected from a reference pathway through KEGG orthologs, so not all of it need apply to this organism.
Class: Metabolism > Amino acid metabolism

Ornithine-ammonia cycle (module M00978, complete in this genome)
(1) Ammonia => L-Glutamine. ATP + L-Glutamate + Ammonia <=> ADP + Orthophosphate + L-Glutamine (R00253, EC 6.3.1.2). Catalysed by glutamine synthetase: SHJGH_1554, SHJGH_2814, SHJGH_3452, SHJGH_3467, SHJGH_3495, SHJGH_7447.
(2) L-Glutamine => Carbamoyl phosphate. 2 ATP + L-Glutamine + HCO3- + H2O <=> 2 ADP + Orthophosphate + L-Glutamate + Carbamoyl phosphate (R00575, EC 6.3.5.5). Catalysed by carbamoyl-phosphate synthase large subunit: SHJGH_2672; carbamoyl-phosphate synthase small subunit: SHJGH_2673.
(3) Carbamoyl phosphate => L-Citrulline. Carbamoyl phosphate + L-Ornithine <=> Orthophosphate + L-Citrulline (R01398, EC 2.1.3.3). Catalysed by ornithine carbamoyltransferase: SHJGH_1326, SHJGH_6798.
(4) L-Citrulline => N-(L-Arginino)succinate. ATP + L-Citrulline + L-Aspartate <=> AMP + Diphosphate + N-(L-Arginino)succinate (R01954, EC 6.3.4.5). Catalysed by argininosuccinate synthase: SHJGH_2760.
(5) N-(L-Arginino)succinate => L-Arginine. N-(L-Arginino)succinate <=> Fumarate + L-Arginine (R01086, EC 4.3.2.1). Catalysed by argininosuccinate lyase: SHJGH_0436, SHJGH_2759.
(6) L-Arginine => CO2 + Ammonia. L-Arginine + 2 H2O <=> L-Ornithine + CO2 + 2 Ammonia (R13308, EC 3.5.3.27). Catalysed by arginine dihydrolase: SHJGH_2421, SHJGH_5935.

Ornithine biosynthesis, glutamate => ornithine (module M00028, complete in this genome)
(1) L-Glutamate => N-Acetyl-L-glutamate. Acetyl-CoA + L-Glutamate <=> CoA + N-Acetyl-L-glutamate (R00259, EC 2.3.1.1). Catalysed by amino-acid N-acetyltransferase: SHJGH_5325; glutamate N-acetyltransferase / amino-acid N-acetyltransferase: SHJGH_2776; N-acetylglutamate synthase: SHJGH_5995.
(2) N-Acetyl-L-glutamate => N-Acetyl-L-glutamate 5-phosphate. ATP + N-Acetyl-L-glutamate <=> ADP + N-Acetyl-L-glutamate 5-phosphate (R02649, EC 2.7.2.8). Catalysed by acetylglutamate kinase: SHJGH_2775.
(3) N-Acetyl-L-glutamate 5-phosphate => N-Acetyl-L-glutamate 5-semialdehyde. N-Acetyl-L-glutamate 5-semialdehyde + Orthophosphate + NADP+ <=> N-Acetyl-L-glutamate 5-phosphate + NADPH + H+ (R03443, EC 1.2.1.38). Catalysed by N-acetyl-gamma-glutamyl-phosphate reductase: SHJGH_2777.
(4) N-Acetyl-L-glutamate 5-semialdehyde => N-Acetylornithine. N-Acetylornithine + 2-Oxoglutarate <=> N-Acetyl-L-glutamate 5-semialdehyde + L-Glutamate (R02283, EC 2.6.1.11). Catalysed by acetylornithine/N-succinyldiaminopimelate aminotransferase: SHJGH_2774.
(5) N-Acetylornithine <=> L-Ornithine. N-Acetylornithine + L-Glutamate <=> L-Ornithine + N-Acetyl-L-glutamate (R02282, EC 2.3.1.35). Catalysed by glutamate N-acetyltransferase / amino-acid N-acetyltransferase: SHJGH_2776.

Further reactions
  L-Glutamate <=> Ammonia. L-Glutamate + NAD+ + H2O <=> 2-Oxoglutarate + Ammonia + NADH + H+ (R00243, EC 1.4.1.2, 1.4.1.3). Catalysed by glutamate dehydrogenase (NAD(P)+): SHJGH_7427; glutamate dehydrogenase: SHJGH_4227.
  Ammonia <=> Carbamoyl phosphate. ATP + Ammonia + HCO3- <=> ADP + Carbamoyl phosphate + H2O (R00150, EC 2.7.2.2). Catalysed by carbamate kinase: SHJGH_1327.
  L-Glutamate <=> Ammonia. L-Glutamate + NADP+ + H2O <=> 2-Oxoglutarate + Ammonia + NADPH + H+ (R00248, EC 1.4.1.3). Catalysed by glutamate dehydrogenase (NAD(P)+): SHJGH_7427.
  L-Arginine <=> L-Citrulline. L-Arginine + H2O <=> L-Citrulline + Ammonia (R00552, EC 3.5.3.6). Catalysed by arginine deiminase: SHJGH_1325, SHJGH_6797, SHJGH_8437.
  L-Glutamine => Ammonia. L-Glutamine + H2O <=> L-Glutamate + Ammonia (R00256, EC 3.5.1.2, 6.3.5.5). Catalysed by glutaminase: SHJGH_2068; carbamoyl-phosphate synthase large subunit: SHJGH_2672; carbamoyl-phosphate synthase small subunit: SHJGH_2673; phosphoribosylformylglycinamidine synthase subunit PurQ / glutaminase: SHJGH_4780.
  Urea <=> Urea-1-carboxylate. ATP + Urea + HCO3- <=> ADP + Orthophosphate + Urea-1-carboxylate (R00774, EC 6.3.4.6). Catalysed by urea/guanidine carboxylase: SHJGH_1081.
  Urea-1-carboxylate => CO2. Urea-1-carboxylate + H2O <=> 2 CO2 + 2 Ammonia (R00005, EC 3.5.1.54). Catalysed by allophanate hydrolase: SHJGH_1080.
  Urea => Ammonia + HCO3-. Urea + 2 H2O <=> HCO3- + 2 Ammonia (R13420, EC 3.5.1.5). Catalysed by urease subunit alpha: SHJGH_2432, SHJGH_6387; urease subunit beta: SHJGH_2433; urease subunit gamma: SHJGH_2434; urease subunit gamma/beta: SHJGH_6386.
  2-Oxoglutarate => L-Glutamate. L-Alanine + 2-Oxoglutarate <=> Pyruvate + L-Glutamate (R00258, EC 2.6.1.2). Catalysed by alanine-synthesizing transaminase: SHJGH_5849, SHJGH_7042.
  2-Oxoglutarate => L-Glutamate. L-Aspartate + 2-Oxoglutarate <=> Oxaloacetate + L-Glutamate (R00355, EC 2.6.1.1). Catalysed by aspartate aminotransferase: SHJGH_0418, SHJGH_5535.

Compounds on the reference map, across all species
CO2; Ammonia; L-Glutamate; 2-Oxoglutarate; L-Aspartate; L-Arginine; L-Glutamine; L-Ornithine; Urea; Fumarate; Carbamoyl phosphate; L-Citrulline; N-Acetylornithine; N-Acetyl-L-glutamate; Urea-1-carboxylate; N-Acetyl-L-glutamate 5-semialdehyde; N-(L-Arginino)succinate; N-Acetyl-L-glutamate 5-phosphate; N-Acetyl-L-citrulline; LysW-L-glutamate; LysW-L-glutamyl 5-phosphate; LysW-L-glutamate 5-semialdehyde; LysW-L-ornithine

Modules complete in this genome
  Ornithine biosynthesis, glutamate => ornithine (M00028)
  Arginine biosynthesis, ornithine => arginine (M00844)
  Ornithine-ammonia cycle (M00978)

Related pathways
  Citrate cycle (TCA cycle); Pyrimidine metabolism; Alanine, aspartate and glutamate metabolism; Arginine and proline metabolism; D-Amino acid metabolism; Nitrogen metabolism
